Monobactam biosynthesis - Halorubrum lacusprofundi
KEGG pathway hla00261
Organism: Halorubrum lacusprofundi (Prokaryotes > Archaea > Methanobacteriota > Halorubrum)
Projected from a reference pathway through KEGG orthologs, so not all of it need apply to this organism.
Class: Metabolism > Biosynthesis of other secondary metabolites

## Reactions
L-Aspartate => 4-Phospho-L-aspartate. ATP + L-Aspartate <=> ADP + 4-Phospho-L-aspartate (R00480, EC 2.7.2.4). Catalysed by aspartate kinase: Hlac_2743.
Pyruvate + L-Aspartate 4-semialdehyde => (2S,4S)-4-Hydroxy-2,3,4,5-tetrahydrodipicolinate. L-Aspartate 4-semialdehyde + Pyruvate <=> (2S,4S)-4-Hydroxy-2,3,4,5-tetrahydrodipicolinate + H2O (R10147, EC 4.3.3.7). Catalysed by 4-hydroxy-tetrahydrodipicolinate synthase: Hlac_0556, Hlac_0667.
(2S,4S)-4-Hydroxy-2,3,4,5-tetrahydrodipicolinate => 2,3,4,5-Tetrahydrodipicolinate. 2,3,4,5-Tetrahydrodipicolinate + NAD+ + H2O <=> (2S,4S)-4-Hydroxy-2,3,4,5-tetrahydrodipicolinate + NADH + H+ (R04198, EC 1.17.1.8). Catalysed by 4-hydroxy-tetrahydrodipicolinate reductase: Hlac_0668.
(2S,4S)-4-Hydroxy-2,3,4,5-tetrahydrodipicolinate => 2,3,4,5-Tetrahydrodipicolinate. 2,3,4,5-Tetrahydrodipicolinate + NADP+ + H2O <=> (2S,4S)-4-Hydroxy-2,3,4,5-tetrahydrodipicolinate + NADPH + H+ (R04199, EC 1.17.1.8). Catalysed by 4-hydroxy-tetrahydrodipicolinate reductase: Hlac_0668.

## Other genes on the map
Hlac_1745: aspartate-semialdehyde dehydrogenase [K00133; EC 1.2.1.11]
